A KEGG organism pathway
Organism: Blautia liquoris (Prokaryotes > Bacteria > Clostridia > Blautia)
The steps and any description are KEGG's general ones. This genome's genes are matched to them by orthology.
Only part of this genome's gene assignments is listed here.

## Reaction sequence 1 (genes listed for only part of it)
(1) alpha-D-Glucose => alpha-D-Glucose 6-phosphate. ATP + alpha-D-Glucose <=> ADP + alpha-D-Glucose 6-phosphate (R01786, EC 2.7.1.2). Catalysed by glucokinase: INP51_00840.
(2) alpha-D-Glucose 6-phosphate <=> D-Fructose 6-phosphate (R13199, EC 5.3.1.9). Catalysed by glucose-6-phosphate isomerase: INP51_00530.
(3) D-Fructose 6-phosphate => D-Fructose 1,6-bisphosphate. ATP + D-Fructose 6-phosphate <=> ADP + D-Fructose 1,6-bisphosphate (R00756, EC 2.7.1.11). Catalysed by 6-phosphofructokinase 1: pfkA (INP51_15385); ATP-dependent phosphofructokinase / diphosphate-dependent phosphofructokinase: INP51_06200, INP51_07720.
(4) D-Fructose 1,6-bisphosphate <=> Glycerone phosphate + D-Glyceraldehyde 3-phosphate (R01068, EC 4.1.2.13). Catalysed by fructose-bisphosphate aldolase, class II: fba (INP51_02140).
(5) Glycerone phosphate <=> D-Glyceraldehyde 3-phosphate. Reaction R01015.
(6) D-Glyceraldehyde 3-phosphate <=> 3-Phospho-D-glyceroyl phosphate. D-Glyceraldehyde 3-phosphate + Orthophosphate + NAD+ <=> 3-Phospho-D-glyceroyl phosphate + NADH + H+ (R01061, EC 1.2.1.12). Catalysed by glyceraldehyde 3-phosphate dehydrogenase (phosphorylating): gap (INP51_03420).
(7) 3-Phospho-D-glyceroyl phosphate <=> 3-Phospho-D-glycerate. Reaction R01512.
(8) 3-Phospho-D-glycerate <=> 2-Phospho-D-glycerate. 2-Phospho-D-glycerate <=> 3-Phospho-D-glycerate (R01518, EC 5.4.2.11, 5.4.2.12). Catalysed by 2,3-bisphosphoglycerate-dependent phosphoglycerate mutase: gpmA (INP51_14635); 2,3-bisphosphoglycerate-independent phosphoglycerate mutase: INP51_01465.
(9) 2-Phospho-D-glycerate <=> Phosphoenolpyruvate. 2-Phospho-D-glycerate <=> Phosphoenolpyruvate + H2O (R00658, EC 4.2.1.11). Catalysed by enolase 1/2/3: eno (INP51_07405), eno (INP51_07855).
(10) Phosphoenolpyruvate => Pyruvate. ATP + Pyruvate <=> ADP + Phosphoenolpyruvate (R00200, EC 2.7.1.40). Catalysed by pyruvate kinase: pyk (INP51_03475).

## Further reactions
* Oxaloacetate => Phosphoenolpyruvate. ATP + Oxaloacetate <=> ADP + Phosphoenolpyruvate + CO2 (R00341, EC 4.1.1.49). Catalysed by phosphoenolpyruvate carboxykinase (ATP): pckA (INP51_07880).
* Pyruvate <=> Acetyl-CoA. 2 Reduced ferredoxin + Acetyl-CoA + CO2 + 2 H+ <=> 2 Oxidized ferredoxin + Pyruvate + CoA (R01196, EC 1.2.7.1, 1.2.7.11). Catalysed by 2-oxoglutarate/2-oxoacid ferredoxin oxidoreductase subunit alpha: vorB (INP51_10075); 2-oxoglutarate/2-oxoacid ferredoxin oxidoreductase subunit beta: INP51_10070; pyruvate-ferredoxin/flavodoxin oxidoreductase: nifJ (INP51_14290).
* Enzyme N6-(dihydrolipoyl)lysine <=> Enzyme N6-(lipoyl)lysine. Enzyme N6-(dihydrolipoyl)lysine + NAD+ <=> Enzyme N6-(lipoyl)lysine + NADH + H+ (R07618, EC 1.8.1.4). Catalysed by dihydrolipoyl dehydrogenase: lpdA (INP51_10240).
* beta-D-Glucose => beta-D-Glucose 6-phosphate. ATP + beta-D-Glucose <=> ADP + beta-D-Glucose 6-phosphate (R01600, EC 2.7.1.2). Catalysed by glucokinase: INP51_00840.
* alpha-D-Glucose 6-phosphate <=> beta-D-Glucose 6-phosphate (R02739, EC 5.3.1.9). Catalysed by glucose-6-phosphate isomerase: INP51_00530.
* alpha-D-Glucose 6-phosphate <=> beta-D-Fructose 6-phosphate (R02740, EC 5.3.1.9). Catalysed by glucose-6-phosphate isomerase: INP51_00530.
* D-Fructose 6-phosphate <=> D-Fructose 1,6-bisphosphate. Diphosphate + D-Fructose 6-phosphate <=> Orthophosphate + D-Fructose 1,6-bisphosphate (R00764, EC 2.7.1.90). Catalysed by ATP-dependent phosphofructokinase / diphosphate-dependent phosphofructokinase: INP51_06200, INP51_07720.
* Pyruvate <=> Phosphoenolpyruvate. ATP + Pyruvate + Orthophosphate <=> AMP + Phosphoenolpyruvate + Diphosphate (R00206, EC 2.7.9.1). Catalysed by pyruvate, orthophosphate dikinase: INP51_03975.
* Ethanol <=> Acetaldehyde. Ethanol + NAD+ <=> Acetaldehyde + NADH + H+ (R00754, EC 1.1.1.1). Catalysed by acetaldehyde dehydrogenase / alcohol dehydrogenase: adhE (INP51_08760).
* D-Glucose 1-phosphate <=> alpha-D-Glucose 6-phosphate (R00959, EC 5.4.2.2). Catalysed by phosphoglucomutase: INP51_04295.
* Salicin 6-phosphate => beta-D-Glucose 6-phosphate. Salicin 6-phosphate + H2O <=> Salicyl alcohol + beta-D-Glucose 6-phosphate (R05134, EC 3.2.1.86). Catalysed by 6-phospho-beta-glucosidase: INP51_02870; 6-phospho-beta-glucosidase: INP51_08715, ascB (INP51_08770), INP51_14765.
* Arbutin 6-phosphate => beta-D-Glucose 6-phosphate. Arbutin 6-phosphate + H2O <=> Hydroquinone + beta-D-Glucose 6-phosphate (R05133, EC 3.2.1.86). Catalysed by 6-phospho-beta-glucosidase: INP51_02870; 6-phospho-beta-glucosidase: INP51_08715, ascB, INP51_14765.

This pathway is Glycolysis / Gluconeogenesis - Blautia liquoris.
KEGG pathway bliq00010
Class: Metabolism > Carbohydrate metabolism

## Modules complete in this genome
* Glycolysis, core module involving three-carbon compounds (M00002)
* Gluconeogenesis, oxaloacetate => fructose-6P (M00003)
* Glycolysis (Embden-Meyerhof pathway), glucose => pyruvate (M00001)
* Pyruvate oxidation, pyruvate => acetyl-CoA (M00307)
